MapMan bin: Protein homeostasis > ubiquitin-proteasome system > 26S proteasome > 19S regulatory particle > ATPase components > regulatory component RPT4
Species: Citrus clementina
Database: MapMan bin assignment (PLAZA 5.0)
Identifier: 19.2.5.2.1.4
Parent bin: Protein homeostasis > ubiquitin-proteasome system > 26S proteasome > 19S regulatory particle > ATPase components

Genes assigned to this bin (1):
- LOC18043053 (26S proteasome regulatory subunit S10B homolog B)
